Amino sugar and nucleotide sugar metabolism - Cryptococcus tetragattii
KEGG pathway cteg00520
Organism: Cryptococcus tetragattii (Eukaryotes > Fungi > Basidiomycetes > Tremellomycetes)
Projected from a reference pathway through KEGG orthologs, so not all of it need apply to this organism.
Class: Metabolism > Glycan biosynthesis and metabolism

## UDP-GlcNAc biosynthesis, eukaryotes, Fru-6P => UDP-GlcNAc (module M00892, complete in this genome)
(1) D-Fructose 6-phosphate => D-Glucosamine 6-phosphate. L-Glutamine + D-Fructose 6-phosphate <=> L-Glutamate + D-Glucosamine 6-phosphate (R00768, EC 2.6.1.16). Catalysed by glutamine---fructose-6-phosphate transaminase (isomerizing): I308_100475 (91987333).
(2) D-Glucosamine 6-phosphate => N-Acetyl-D-glucosamine 6-phosphate. Acetyl-CoA + D-Glucosamine 6-phosphate <=> CoA + N-Acetyl-D-glucosamine 6-phosphate (R02058, EC 2.3.1.4). Catalysed by glucosamine-phosphate N-acetyltransferase: I308_103690 (91990546).
(3) N-Acetyl-D-glucosamine 6-phosphate <=> N-Acetyl-alpha-D-glucosamine 1-phosphate (R08193, EC 5.4.2.3). Catalysed by phosphoacetylglucosamine mutase: I308_103414 (91990270).
(4) N-Acetyl-alpha-D-glucosamine 1-phosphate => UDP-N-acetyl-alpha-D-glucosamine. UTP + N-Acetyl-alpha-D-glucosamine 1-phosphate <=> Diphosphate + UDP-N-acetyl-alpha-D-glucosamine (R00416, EC 2.7.7.23). Catalysed by UDP-N-acetylglucosamine/UDP-N-acetylgalactosamine diphosphorylase: I308_103856 (91990712).

## UDP-Glc biosynthesis, Glc => UDP-Glc (module M00549, complete in this genome)
(1) alpha-D-Glucose => alpha-D-Glucose 6-phosphate. ATP + alpha-D-Glucose <=> ADP + alpha-D-Glucose 6-phosphate (R01786, EC 2.7.1.1). Catalysed by hexokinase: I308_102563 (91989420), I308_105823 (91992678).
(2) alpha-D-Glucose 6-phosphate <=> D-Glucose 1-phosphate. D-Glucose 1-phosphate <=> alpha-D-Glucose 6-phosphate (R00959, EC 5.4.2.2). Catalysed by phosphoglucomutase: I308_106469 (91993324).
(3) D-Glucose 1-phosphate <=> UDP-glucose. UTP + D-Glucose 1-phosphate <=> Diphosphate + UDP-glucose (R00289, EC 2.7.7.9). Catalysed by UTP--glucose-1-phosphate uridylyltransferase: I308_102052 (91988910).

## GDP-Man biosynthesis, Man => GDP-Man (module M01015, complete in this genome)
(1) D-Mannose => D-Mannose 6-phosphate. ATP + D-Mannose <=> ADP + D-Mannose 6-phosphate (R01326, EC 2.7.1.1). Catalysed by hexokinase: I308_102563, I308_105823.
(2) D-Mannose 6-phosphate <=> D-Mannose 1-phosphate (R01818, EC 5.4.2.8). Catalysed by phosphomannomutase: I308_104516 (91991372).
(3) D-Mannose 1-phosphate <=> GDP-mannose. GTP + D-Mannose 1-phosphate <=> Diphosphate + GDP-mannose (R00885, EC 2.7.7.13). Catalysed by mannose-1-phosphate guanylyltransferase: I308_101981 (91988839), I308_104230 (91991086).

## UDP-Gal biosynthesis, Gal => UDP-Gal (module M00554, complete in this genome)
(1) alpha-D-Galactose => alpha-D-Galactose 1-phosphate. ATP + alpha-D-Galactose <=> ADP + alpha-D-Galactose 1-phosphate (R01092, EC 2.7.1.6). Catalysed by galactokinase: I308_101495 (91988353).
(2) alpha-D-Galactose 1-phosphate <=> UDP-alpha-D-galactose. UDP-glucose + alpha-D-Galactose 1-phosphate <=> D-Glucose 1-phosphate + UDP-alpha-D-galactose (R00955, EC 2.7.7.12). Catalysed by UDPglucose--hexose-1-phosphate uridylyltransferase: I308_101424 (91988282).

## UDP-Galf biosynthesis, UDP-Glc => UDP-Galf (module M01004, complete in this genome)
(1) UDP-glucose <=> UDP-alpha-D-galactose (R00291, EC 5.1.3.2). Catalysed by UDP-glucose 4-epimerase: I308_101035 (91987893).
(2) UDP-alpha-D-galactose <=> UDP-alpha-D-galactofuranose (R00505, EC 5.4.99.9). Catalysed by UDP-galactopyranose mutase: I308_104494 (91991350).

## UDP-Xyl/L-Ara biosynthesis, UDP-Glc => UDP-Xyl => UDP-L-Ala (module M00997, partly present)
(1) UDP-glucose => UDP-glucuronate. UDP-glucose + H2O + 2 NAD+ <=> UDP-glucuronate + 2 NADH + 2 H+ (R00286, EC 1.1.1.22). Catalysed by UDPglucose 6-dehydrogenase: I308_100033 (91986891).
(2) UDP-glucuronate => UDP-D-xylose. UDP-glucuronate <=> UDP-D-xylose + CO2 (R01384, EC 4.1.1.35). Catalysed by UDP-glucuronate decarboxylase: I308_104232 (91991088).
(3) UDP-D-xylose <=> UDP-L-arabinose. Reaction R01473. No gene is listed for this step.

## Further reactions
* N-Acetyl-alpha-D-galactosamine 1-phosphate <=> UDP-N-acetyl-D-galactosamine. UTP + N-Acetyl-alpha-D-galactosamine 1-phosphate <=> Diphosphate + UDP-N-acetyl-D-galactosamine (R10183, EC 2.7.7.83). Catalysed by UDP-N-acetylglucosamine/UDP-N-acetylgalactosamine diphosphorylase: I308_103856.
* D-Fructose 6-phosphate <=> D-Mannose 6-phosphate. D-Mannose 6-phosphate <=> D-Fructose 6-phosphate (R00772, EC 5.3.1.8). Catalysed by mannose-6-phosphate isomerase: I308_104775 (91991631), I308_105525 (91992380).
* UDP-N-acetyl-alpha-D-glucosamine => Chitin. UDP-N-acetyl-alpha-D-glucosamine + Chitin <=> UDP + Chitin (R02335, EC 2.4.1.16). Catalysed by chitin synthase: I308_101188 (91988046), I308_102378 (91989235), I308_103201 (91990057), I308_103846 (91990702), I308_104008 (91990864), I308_104236 (91991092), I308_105915 (91992770), I308_106293 (91993148).
* Chitin => N-Acetyl-D-glucosamine. Chitin + H2O <=> N-Acetyl-D-glucosamine + Chitin (R01206, EC 3.2.1.14). Catalysed by chitinase: I308_104321 (91991177), I308_105086 (91991942).
* N-Acetyl-D-glucosamine 6-phosphate => D-Glucosamine 6-phosphate. N-Acetyl-D-glucosamine 6-phosphate + H2O <=> D-Glucosamine 6-phosphate + Acetate (R02059, EC 3.5.1.25). Catalysed by N-acetylglucosamine-6-phosphate deacetylase: I308_106073 (91992928).
* D-Glucosamine => D-Glucosamine 6-phosphate. ATP + D-Glucosamine <=> ADP + D-Glucosamine 6-phosphate (R01961, EC 2.7.1.1). Catalysed by hexokinase: I308_102563, I308_105823.
* Chitin => Chitosan. Chitin + n H2O <=> Chitosan + n Acetate (R02333, EC 3.5.1.41). Catalysed by chitin deacetylase: I308_100543 (91987401), I308_103828 (91990684).
* Chitin => Chitobiose. Chitin + H2O <=> Chitobiose + Chitin (R02334, EC 3.2.1.14). Catalysed by chitinase: I308_104321, I308_105086.
* Chitobiose => N-Acetyl-D-glucosamine. Chitobiose + H2O <=> 2 N-Acetyl-D-glucosamine (R00022, EC 3.2.1.52). Catalysed by hexosaminidase: I308_103650 (91990506).
* alpha-D-Glucose 6-phosphate <=> beta-D-Fructose 6-phosphate (R02740, EC 5.3.1.9). Catalysed by glucose-6-phosphate isomerase: I308_101464 (91988322).
* alpha-D-Glucose 6-phosphate <=> D-Fructose 6-phosphate (R13199, EC 5.3.1.9). Catalysed by glucose-6-phosphate isomerase: I308_101464.
* D-Fructose => D-Fructose 6-phosphate. ATP + D-Fructose <=> ADP + D-Fructose 6-phosphate (R00760, EC 2.7.1.1). Catalysed by hexokinase: I308_102563, I308_105823.

## Modules complete in this genome
* UDP-Glc biosynthesis, Glc => UDP-Glc (M00549)
* UDP-Gal biosynthesis, Gal => UDP-Gal (M00554)
* UDP-GlcNAc biosynthesis, eukaryotes, Fru-6P => UDP-GlcNAc (M00892)
* UDP-Galf biosynthesis, UDP-Glc => UDP-Galf (M01004)
* GDP-Man biosynthesis, Man => GDP-Man (M01015)
* GDP-Man biosynthesis, Fru-6P => GDP-Man (M01000)
